Cell wall biosynthesis in Clostridium acetobutylicum ATCC 824
Subsystem of AGORA2 Clostridium acetobutylicum ATCC 824, a genome-scale metabolic model of Clostridium acetobutylicum ATCC 824, version 2.01. It holds 61 reactions and 27 genes.

1. R07384
   CMP + 2 H+ + Plasmenylethanolamine <=> 1-Alkenyl-2-acylglycerol + CDP-ethanolamine(1-)  (cytosol)
   Genes: g.602.peg.1167

2. CDP-glycerol polyglycerophosphate glycerophosphotransferase
   N-Acetyl-beta-D-mannosaminyl-1,4-N-acetyl-D- glucosaminyldiphosphoundecaprenol + 45 CDPglycerol <=> 45 CMP + 45 H+ + Prenol-45n teichoic acid  (cytosol)

3. D-alanine-polyphosphoribitol ligase
   45 D-alanine + 45 ATP + Prenol-45n teichoic acid => 45 AMP + 45 H2O + 45 Diphosphate + Prenol-45n teichoic acid-alanine substituted  (cytosol)

4. Teichoic acid D-alanine substituted export
   Peptidoglycan polymer (n-1 subunits) + Prenol-45n teichoic acid-alanine substituted <=> glycerol teichoic acid (n=45), linked, D-ala substituted + Undecaprenyl phosphate  (cytosol)
   Genes: unknown gene and g.602.peg.1329

5. UDP-N-acetylglucosamine:undecaprenylphosphate N-acetylglucosamine -1-phosphate transferase, EC 2.7.8.33
   UDP-N-acetyl-alpha-D-glucosamine(2-) + Undecaprenyl phosphate => UMP + Undecaprenyl diphospho N-acetyl-glucosamine  (cytosol)
   Genes: g.602.peg.2957

6. Minor teichoic acid synthesis (n=30)
   H2O + 30 UDP-N-acetyl-D-galactosamine(2-) + 30 UDPglucose <=> minor teichoic acid (acetylgalactosamine glucose phosphate, n=30) + 30 UDP + 30 UMP  (cytosol)

7. phospho-N-acetylmuramoyl-pentapeptide-transferase (gamma-glutamate), EC 2.7.8.13
   UDP-N-acetylmuramoyl-L-alanyl-gamma-D-glutamyl-L-lysyl-D-alanyl-D-alanine + Undecaprenyl phosphate => Undecaprenyl-diphospho-N-acetylmuramoyl-L-alanyl-gamma-D-glutamyl-L-lysyl-D-alanyl-D-alanine + UMP  (cytosol)
   Genes: g.602.peg.1167

8. UDP-N-acetylglucosamine-N-acetylmuramyl-(pentapeptide)pyrophosphoryl-undecaprenol N-acetylglucosamine transferase, EC 2.4.1.227
   Undecaprenyl-diphospho-N-acetylmuramoyl-L-alanyl-gamma-D-glutamyl-L-lysyl-D-alanyl-D-alanine + UDP-N-acetyl-alpha-D-glucosamine(2-) => H+ + Undecaprenyl-diphospho-N-acetylmuramoyl-(N-acetylglucosamine)-L-alanyl-gamma-D-glutamyl-L-lysyl-D-alanyl-D-alanine + UDP  (cytosol)
   Genes: g.602.peg.1110

9. phospho-N-acetylmuramoyl-pentapeptide-transferase (meso-2,6-diaminopimelate), EC 2.7.8.13
   Undecaprenyl phosphate + UDP-N-acetylmuramoyl-L-alanyl-D-glutamyl-meso-2,6-diaminopimeloyl-D-alanyl-D-alanine => Undecaprenyl-diphospho-N-acetylmuramoyl-L-alanyl-D-glutamyl-meso-2,6-diaminopimeloyl-D-alanyl-D-alanine + UMP  (cytosol)
   Genes: g.602.peg.1167

10. UDP-N-acetylglucosamine-N-acetylmuramyl-(pentapeptide)pyrophosphoryl-undecaprenol N-acetylglucosamine transferase, EC 2.4.1.227
   UDP-N-acetyl-alpha-D-glucosamine(2-) + Undecaprenyl-diphospho-N-acetylmuramoyl-L-alanyl-D-glutamyl-meso-2,6-diaminopimeloyl-D-alanyl-D-alanine => H+ + Undecaprenyl-diphospho-N-acetylmuramoyl-(N-acetylglucosamine)-L-ala-D-glu-meso-2,6-diaminopimeloyl-D-ala-D-ala + UDP  (cytosol)
   Genes: g.602.peg.1110

11. Peptidoglycan subunit synthesis
   Peptidoglycan polymer (n-1 subunits) + H+ + Undecaprenyl-diphospho-N-acetylmuramoyl-(N-acetylglucosamine)-L-ala-D-glu-meso-2,6-diaminopimeloyl-D-ala-D-ala => Peptidoglycan polymer (n subunits) + CO2 + Undecaprenyl diphosphate  (cytosol)
   Genes: g.602.peg.3411 or g.602.peg.1709

12. undecaprenyl-diphosphatase, EC 3.6.1.27
   H2O + Undecaprenyl diphosphate => H+ + phosphate + Undecaprenyl phosphate  (cytosol)
   Genes: g.602.peg.41 or g.602.peg.3506

13. Teichoic acid glucose substituted export
   Peptidoglycan polymer (n-1 subunits) + Prenol-45n teichoic acid-glucose substituted <=> glycerol teichoic acid (n=45), linked, glucose substituted + Undecaprenyl phosphate  (cytosol)
   Genes: unknown gene and g.602.peg.1329

14. Teichoic acid unsubstituted export
   Peptidoglycan polymer (n-1 subunits) + Prenol-45n teichoic acid <=> glycerol teichoic acid (n=45), linked, unsubstituted + Undecaprenyl phosphate  (cytosol)
   Genes: unknown gene and g.602.peg.1329

15. Polyglycerol-phosphate alpha-glucosyltransferase
   Prenol-45n teichoic acid + 45 UDPglucose <=> 45 H+ + Prenol-45n teichoic acid-glucose substituted + 45 UDP  (cytosol)

16. Ethanolamine ammonia-lyase, EC 4.3.1.7
   Ethanolamine => Acetaldehyde + Ammonium  (cytosol)
   Genes: g.602.peg.2937 or g.602.peg.2633 or g.602.peg.1131

17. Ethanolamine phosphorylase, EC 4.99.1.-
   Ethanolamine + phosphate => (2-Aminoethyl)phosphonate + Hydrogen peroxide  (cytosol)
   Genes: g.602.peg.3360 or g.602.peg.691

18. glucosamine-1-phosphate N-acetyltransferase, EC 2.3.1.157
   Acetyl-CoA + D-Glucosamine 1-phosphate => N-Acetyl-D-glucosamine 1-phosphate + CoA + H+  (cytosol)
   Genes: 272562.8.3401_5_4.peg

19. Hexadecanoyl(palmitoyl)-glycerol-3-phosphate O-acyltransferase
   Glycerol 3-phosphate + fa6coa,Iso-C16:0 CoA Isohexadecanoyl-CoA <=> 1-hexadecanoyl-sn-glycerol 3-phosphate + CoA  (cytosol)
   Genes: g.602.peg.1598 and g.602.peg.1190

20. isoheptadecanoyl-UDP-glucosyltransferase (monoglucosyl)
   1,2-Diisoheptadecanoyl-sn-glycerol + UDPglucose <=> H+ + Monoglucosyl-1,2 diisoheptadecanoylglycerol + UDP  (cytosol)
   Genes: g.602.peg.2403

21. isoheptadecanoyl-UDP-glucosyltransferase (diglucosyl)
   Monoglucosyl-1,2 diisoheptadecanoylglycerol + UDPglucose <=> Diglucosyl-1,2 diisoheptadecanoylglycerol + H+ + UDP  (cytosol)
   Genes: g.602.peg.2403

22. isoheptadecanoyl-lipoteichoic acid synthesis (n=24), linked, unsubstituted, EC 2.7.8.12
   24 CDPglycerol + Diglucosyl-1,2 diisoheptadecanoylglycerol <=> 24 CMP + 24 H+ + Isoheptadecanoyllipoteichoic acid (n=24), linked, unsubstituted  (cytosol)

23. Isoheptadecanoyl-lipoteichoic acid synthesis n=24 linked glucose substituted
   Isoheptadecanoyllipoteichoic acid (n=24), linked, unsubstituted + 24 UDPglucose <=> 24 H+ + Isoheptadecanoyllipoteichoic acid (n=24), linked, glucose substituted + 24 UDP  (cytosol)

24. Isoheptadecanoyl-lipoteichoic acid synthesis n=24 unlinked D-alanine substituted
   24 D-alanine + 24 ATP + Isoheptadecanoyllipoteichoic acid (n=24), linked, unsubstituted => 24 AMP + 24 H2O + Isoheptadecanoyllipoteichoic acid (n=24), linked, D-alanine substituted + 24 Diphosphate  (cytosol)

25. isoheptadecanoyl-lipoteichoic acid synthesis (n=24), linked, N-acetylglucosamine substituted, EC 2.7.8.-
   Isoheptadecanoyllipoteichoic acid (n=24), linked, unsubstituted + 24 UDP-N-acetyl-alpha-D-glucosamine(2-) <=> 24 H+ + Isoheptadecanoyllipoteichoic acid (n=24), linked, N-acetyl-D-glucosamine + 24 UDP  (cytosol)
   Genes: g.602.peg.2957

26. isopentadecanoyl-UDP-glucosyltransferase (monoglucosyl)
   1,2-Diisopentadecanoyl-sn-glycerol + UDPglucose <=> H+ + Monoglucosyl-1,2 diisopentadecanoylglycerol + UDP  (cytosol)
   Genes: g.602.peg.2403

27. isopentadecanoyl-UDP-glucosyltransferase (diglucosyl)
   Monoglucosyl-1,2 diisopentadecanoylglycerol + UDPglucose <=> Diglucosyl-1,2 diisopentadecanoylglycerol + H+ + UDP  (cytosol)
   Genes: g.602.peg.2403

28. isotetradecanoyl-UDP-glucosyltransferase (monoglucosyl)
   1,2-Diisotetradecanoyl-sn-glycerol + UDPglucose <=> H+ + Monoglucosyl-1,2 diisotetradecanoylglycerol + UDP  (cytosol)
   Genes: g.602.peg.2403

29. isotetradecanoyl-UDP-glucosyltransferase (diglucosyl)
   Monoglucosyl-1,2 diisotetradecanoylglycerol + UDPglucose <=> Diglucosyl-1,2 diisotetradecanoylglycerol + H+ + UDP  (cytosol)
   Genes: g.602.peg.2403

30. isohexadecanoyl-UDP-glucosyltransferase (monoglucosyl)
   1,2-Diisohexadecanoyl-sn-glycerol + UDPglucose <=> H+ + Monoglucosyl-1,2 diisohexadecanoylglycerol + UDP  (cytosol)
   Genes: g.602.peg.2403

31. isohexadecanoyl-UDP-glucosyltransferase (diglucosyl)
   Monoglucosyl-1,2 diisohexadecanoylglycerol + UDPglucose <=> Diglucosyl-1,2 diisohexadecanoylglycerol + H+ + UDP  (cytosol)
   Genes: g.602.peg.2403

32. Myristoyl-UDP-glucosyltransferase monoglucosyl
   1,2-Diacyl-sn-glycerol (ditetradecanoyl, n-C14:0) + UDPglucose <=> H+ + Monoglucosyl-1,2 dimyristoylglycerol + UDP  (cytosol)
   Genes: g.602.peg.2403

33. Myristoyl-UDP-glucosyltransferase diglucosyl
   Monoglucosyl-1,2 dimyristoylglycerol + UDPglucose <=> Diglucosyl-1,2 dimyristoylglycerol + H+ + UDP  (cytosol)
   Genes: g.602.peg.2403

34. phosphoglucosamine mutase, EC 5.4.2.10
   D-Glucosamine 1-phosphate <=> D-Glucosamine 6-phosphate  (cytosol)
   Genes: 272562.8.683_3.peg

35. Palmitoyl-UDP-glucosyltransferase monoglucosyl
   1,2-Diacyl-sn-glycerol (dihexadecanoyl, n-C16:0) + UDPglucose <=> H+ + Monoglucosyl-1,2 dipalmitoylglycerol + UDP  (cytosol)
   Genes: g.602.peg.2403

36. Palmitoyl-UDP-glucosyltransferase diglucosyl
   Monoglucosyl-1,2 dipalmitoylglycerol + UDPglucose <=> Diglucosyl-1,2 dipalmitoylglycerol + H+ + UDP  (cytosol)
   Genes: g.602.peg.2403

37. Stearoyl-glycerol-3-phosphate O-acyltransferase
   Glycerol 3-phosphate + Stearoyl-CoA (n-C18:0CoA) => 1-octadecanoyl-sn-glycerol 3-phosphate + CoA  (cytosol)
   Genes: g.602.peg.1190 and g.602.peg.1598

38. Stearoyl-UDP-glucosyltransferase monoglucosyl
   1,2-Diacyl-sn-glycerol (dioctadecanoyl, n-C18:0) + UDPglucose => H+ + Monoglucosyl-1,2 distearoylglycerol + UDP  (cytosol)
   Genes: g.602.peg.2403

39. Stearoyl-UDP-glucosyltransferase diglucosyl
   Monoglucosyl-1,2 distearoylglycerol + UDPglucose => Diglucosyl-1,2 distearoylglycerol + H+ + UDP  (cytosol)
   Genes: g.602.peg.2403

40. stearoyl-lipoteichoic acid synthesis (n=24), linked, unsubstituted, EC 2.7.8.12
   24 CDPglycerol + Diglucosyl-1,2 distearoylglycerol <=> 24 CMP + 24 H+ + Stearoyllipoteichoic acid (n=24), linked, unsubstituted  (cytosol)

41. Stearoyl-lipoteichoic acsd synthesis n=24 linked glucose substituted
   Stearoyllipoteichoic acid (n=24), linked, unsubstituted + 24 UDPglucose <=> 24 H+ + Stearoyllipoteichoic acid (n=24), linked, glucose substituted + 24 UDP  (cytosol)

42. Stearoyl-lipoteichoic acid synthesis n=24 unlinked D-alanine substituted
   24 D-alanine + 24 ATP + Stearoyllipoteichoic acid (n=24), linked, unsubstituted => 24 AMP + 24 H2O + 24 Diphosphate + Stearoyllipoteichoic acid (n=24), linked, D-alanine substituted  (cytosol)

43. stearoyl-lipoteichoic acid synthesis (n=24), linked, N-acetylglucosamine substituted, EC 2.7.8.-
   Stearoyllipoteichoic acid (n=24), linked, unsubstituted + 24 UDP-N-acetyl-alpha-D-glucosamine(2-) <=> 24 H+ + Stearoyllipoteichoic acid (n=24), linked, N-acetyl-D-glucosamine + 24 UDP  (cytosol)
   Genes: g.602.peg.2957

44. Tetradecanoyl-CoA(myristoyl)-glycerol-3-phosphate O-acyltransferase
   Glycerol 3-phosphate + Tetradecanoyl-CoA (n-C14:0CoA) <=> 1-tetradecanoyl-sn-glycerol 3-phosphate + CoA  (cytosol)
   Genes: g.602.peg.1190 and g.602.peg.1598

45. DTDP-4-Dehydrorhamnose 3, 5-Epimerase, EC 5.1.3.13
   dTDP-4-dehydro-6-deoxy-alpha-D-glucose(2-) => dTDP-4-dehydro-6-deoxy-L-mannose(2-)  (cytosol)
   Genes: g.602.peg.1925

46. anteisoheptadecanoyl-lipoteichoic acid synthesis (n=24), linked, unsubstituted, EC 2.7.8.12
   24 CDPglycerol + Diglucosyl-1,2 dianteisoheptadecanoylglycerol <=> Anteisoheptadecanoyllipoteichoic acid (n=24), linked, unsubstituted + 24 CMP + 24 H+  (cytosol)

47. Anteisoheptadecanoyl-lipoteichoic acid synthesis n=24 linked glucose substituted
   Anteisoheptadecanoyllipoteichoic acid (n=24), linked, unsubstituted + 24 UDPglucose <=> Anteisoheptadecanoyllipoteichoic acid (n=24), linked, glucose substituted + 24 H+ + 24 UDP  (cytosol)

48. Anteisoheptadecanoyl-lipoteichoic acid synthesis n=24 unlinked D-alanine substituted
   Anteisoheptadecanoyllipoteichoic acid (n=24), linked, unsubstituted + 24 D-alanine + 24 ATP => Anteisoheptadecanoyllipoteichoic acid (n=24), linked, D-alanine substituted + 24 AMP + 24 H2O + 24 Diphosphate  (cytosol)

49. anteisoheptadecanoyl-lipoteichoic acid synthesis (n=24), linked, N-acetylglucosamine substituted, EC 2.7.8.-
   Anteisoheptadecanoyllipoteichoic acid (n=24), linked, unsubstituted + 24 UDP-N-acetyl-alpha-D-glucosamine(2-) <=> Anteisoheptadecanoyllipoteichoic acid (n=24), linked, N-acetyl-D-glucosamine + 24 H+ + 24 UDP  (cytosol)
   Genes: g.602.peg.2957

50. myristoyl-lipoteichoic acid synthesis (n=24), linked, N-acetylglucosamine substituted, EC 2.7.8.-
   Myristoyllipoteichoic acid (n=24), linked, unsubstituted + 24 UDP-N-acetyl-alpha-D-glucosamine(2-) <=> 24 H+ + Myristoyllipoteichoic acid (n=24), linked, N-acetyl-D-glucosamine + 24 UDP  (cytosol)
   Genes: g.602.peg.2957

51. palmitoyl-lipoteichoic acid synthesis (n=24), linked, N-acetylglucosamine substituted, EC 2.7.8.-
   Palmitoyllipoteichoic acid (n=24), linked, unsubstituted + 24 UDP-N-acetyl-alpha-D-glucosamine(2-) <=> 24 H+ + Palmitoyllipoteichoic acid (n=24), linked, N-acetyl-D-glucosamine + 24 UDP  (cytosol)
   Genes: g.602.peg.2957

52. anteisopentadecanoyl-lipoteichoic acid synthesis (n=24), linked, N-acetylglucosamine substituted, EC 2.7.8.-
   Anteisopentadecanoyllipoteichoic acid (n=24), linked, unsubstituted + 24 UDP-N-acetyl-alpha-D-glucosamine(2-) <=> Anteisopentadecanoyllipoteichoic acid (n=24), linked, N-acetyl-D-glucosamine + 24 H+ + 24 UDP  (cytosol)
   Genes: g.602.peg.2957

53. isotetradecanoyl-lipoteichoic acid synthesis (n=24), linked, N-acetylglucosamine substituted, EC 2.7.8.-
   Isotetradecanoyllipoteichoic acid (n=24), linked, unsubstituted + 24 UDP-N-acetyl-alpha-D-glucosamine(2-) <=> 24 H+ + Isotetradecanoyllipoteichoic acid (n=24), linked, N-acetyl-D-glucosamine + 24 UDP  (cytosol)
   Genes: g.602.peg.2957

54. isopentadecanoyl-lipoteichoic acid synthesis (n=24), linked, N-acetylglucosamine substituted, EC 2.7.8.-
   Isopentadecanoyllipoteichoic acid (n=24), linked, unsubstituted + 24 UDP-N-acetyl-alpha-D-glucosamine(2-) <=> 24 H+ + Isopentadecanoyllipoteichoic acid (n=24), linked, N-acetyl-D-glucosamine + 24 UDP  (cytosol)
   Genes: g.602.peg.2957

55. isohexadecanoyl-lipoteichoic acid synthesis (n=24), linked, N-acetylglucosamine substituted, EC 2.7.8.-
   Isohexadecanoyllipoteichoic acid (n=24), linked, unsubstituted + 24 UDP-N-acetyl-alpha-D-glucosamine(2-) <=> 24 H+ + Isohexadecanoyllipoteichoic acid (n=24), linked, N-acetyl-D-glucosamine + 24 UDP  (cytosol)
   Genes: g.602.peg.2957

56. UDP-N-acetylenolpyruvoylglucosamine reductase, EC 1.1.1.158
   H+ + NADPH + UDP-N-acetyl-3-O-(1-carboxyvinyl)-D-glucosamine => NADP+ + UDP-N-acetylmuramate  (cytosol)
   Genes: g.602.peg.3200

57. UDP-N-acetylmuramoyl-L-alanine synthetase, EC 6.3.2.8
   L-alanine + ATP + UDP-N-acetylmuramate => ADP + H+ + phosphate + UDP-N-acetylmuramoyl-L-alanine  (cytosol)
   Genes: g.602.peg.2823

58. UDP-N-acetylmuramoyl-L-alanyl-D-glutamate synthetase, EC 6.3.2.9
   ATP + D-Glutamate + UDP-N-acetylmuramoyl-L-alanine => ADP + H+ + phosphate + UDP-N-acetylmuramoyl-L-alanyl-D-glutamate  (cytosol)
   Genes: g.602.peg.2341

59. UDP-N-acetylmuramoyl-L-alanyl-D-glutamyl-meso-2,6-diaminopimelate synthetase, EC 6.3.2.13
   meso-2,6-Diaminoheptanedioate + ATP + UDP-N-acetylmuramoyl-L-alanyl-D-glutamate => ADP + H+ + phosphate + UDP-N-acetylmuramoyl-L-alanyl-D-gamma-glutamyl-meso-2,6-diaminopimelate  (cytosol)
   Genes: g.602.peg.1740 or g.602.peg.2581

60. UDP-N-acetylmuramoyl-L-alanyl-D-glutamyl-meso-2,6-diaminopimeloyl-D-alanyl-D-alanine synthetase, EC 6.3.2.15
   D-Alanyl-D-alanine + ATP + UDP-N-acetylmuramoyl-L-alanyl-D-gamma-glutamyl-meso-2,6-diaminopimelate => ADP + H+ + phosphate + UDP-N-acetylmuramoyl-L-alanyl-D-glutamyl-meso-2,6-diaminopimeloyl-D-alanyl-D-alanine  (cytosol)
   Genes: g.602.peg.1706

61. Undecaprenyl diphosphate synthase, EC 2.5.1.31
   Farnesyl diphosphate + 8 Isopentenyl diphosphate => 8 Diphosphate + Undecaprenyl diphosphate  (cytosol)
   Genes: g.602.peg.1790 or g.602.peg.422